Acetyl-CoA biosynthesis in Pelosinus fermentans B4

Class: Metabolic intermediate biosynthesis. Proteins placed by automatic annotation (unreviewed entries).

Sub-pathway: acetyl-CoA from acetate
Step 1 of 2: acetate kinase (EC 2.7.2.1). Genes: ackA (FB4_3542, I8RF38)
  acetate + ATP = acetyl phosphate + ADP [RHEA:11352]
